# Chromatin organisation > post-translational histone modification > histone acetylation > NuA4 histone acetyltransferase complex > assembly platform

Organism: Helianthus annuus
Source: MapMan bin assignment (PLAZA 5.0)

Chromatin organisation > post-translational histone modification > histone acetylation > NuA4 histone acetyltransferase complex > assembly platform > platform component EAF1 (3):
HanXRQChr04g0108091 HanXRQChr01g0015181 HanXRQChr14g0445581

Chromatin organisation > post-translational histone modification > histone acetylation > NuA4 histone acetyltransferase complex > assembly platform > assembly platform component TRA1 (2):
HanXRQChr13g0414661, HanXRQChr14g0441401

Identifier: 12.3.1.1.2
Parent bin: Chromatin organisation > post-translational histone modification > histone acetylation > NuA4 histone acetyltransferase complex
Child terms with annotated genes: Chromatin organisation > post-translational histone modification > histone acetylation > NuA4 histone acetyltransferase complex > assembly platform > platform component EAF1 (3); Chromatin organisation > post-translational histone modification > histone acetylation > NuA4 histone acetyltransferase complex > assembly platform > assembly platform component TRA1 (2)
